Terpenoid backbone biosynthesis - Winkia neuii subsp. anitrata
KEGG pathway wne00900
Organism: Winkia neuii subsp. anitrata (Prokaryotes > Bacteria > Actinomycetota > Winkia)
Genes are placed on KEGG's reference pathway by orthology. The organism may not use every step.
Only part of this genome's gene assignments is listed here.
Class: Metabolism > Metabolism of terpenoids and polyketides

[C5 isoprenoid biosynthesis, non-mevalonate pathway (module M00096, partly present)]
1) D-Glyceraldehyde 3-phosphate + Pyruvate <=> 1-Deoxy-D-xylulose 5-phosphate. Pyruvate + D-Glyceraldehyde 3-phosphate <=> 1-Deoxy-D-xylulose 5-phosphate + CO2 (R05636, EC 2.2.1.7). Catalysed by 1-deoxy-D-xylulose-5-phosphate synthase: dxs (PIG85_05415).
2) 1-Deoxy-D-xylulose 5-phosphate => 2-C-Methyl-D-erythritol 4-phosphate. 2-C-Methyl-D-erythritol 4-phosphate + NADP+ <=> 1-Deoxy-D-xylulose 5-phosphate + NADPH + H+ (R05688, EC 1.1.1.267). Catalysed by 1-deoxy-D-xylulose-5-phosphate reductoisomerase: dxr (PIG85_04670).
3) 2-C-Methyl-D-erythritol 4-phosphate => 4-(Cytidine 5'-diphospho)-2-C-methyl-D-erythritol. 2-C-Methyl-D-erythritol 4-phosphate + CTP <=> 4-(Cytidine 5'-diphospho)-2-C-methyl-D-erythritol + Diphosphate (R05633, EC 2.7.7.60). Catalysed by 2-C-methyl-D-erythritol 4-phosphate cytidylyltransferase: ispD (PIG85_00680).
4) 4-(Cytidine 5'-diphospho)-2-C-methyl-D-erythritol => 2-Phospho-4-(cytidine 5'-diphospho)-2-C-methyl-D-erythritol. 4-(Cytidine 5'-diphospho)-2-C-methyl-D-erythritol + ATP <=> 2-Phospho-4-(cytidine 5'-diphospho)-2-C-methyl-D-erythritol + ADP (R05634, EC 2.7.1.148). Catalysed by 4-diphosphocytidyl-2-C-methyl-D-erythritol kinase: PIG85_08165.
5) 2-Phospho-4-(cytidine 5'-diphospho)-2-C-methyl-D-erythritol => 2-C-Methyl-D-erythritol 2,4-cyclodiphosphate. 2-Phospho-4-(cytidine 5'-diphospho)-2-C-methyl-D-erythritol <=> 2-C-Methyl-D-erythritol 2,4-cyclodiphosphate + CMP (R05637, EC 4.6.1.12). Catalysed by 2-C-methyl-D-erythritol 2,4-cyclodiphosphate synthase: ispF (PIG85_00695).
6) 2-C-Methyl-D-erythritol 2,4-cyclodiphosphate => 1-Hydroxy-2-methyl-2-butenyl 4-diphosphate. 2-C-Methyl-D-erythritol 2,4-cyclodiphosphate + 2 Reduced ferredoxin <=> 1-Hydroxy-2-methyl-2-butenyl 4-diphosphate + H2O + 2 Oxidized ferredoxin (R08689, EC 1.17.7.1). Catalysed by (E)-4-hydroxy-3-methylbut-2-enyl-diphosphate synthase: ispG (PIG85_04680). Alternatively: 1-Hydroxy-2-methyl-2-butenyl 4-diphosphate + H2O + Oxidized flavodoxin <=> 2-C-Methyl-D-erythritol 2,4-cyclodiphosphate + Reduced flavodoxin (R10859, EC 1.17.7.3). Catalysed by (E)-4-hydroxy-3-methylbut-2-enyl-diphosphate synthase: ispG.
7) 1-Hydroxy-2-methyl-2-butenyl 4-diphosphate => Isopentenyl diphosphate. 1-Hydroxy-2-methyl-2-butenyl 4-diphosphate + 2 Reduced ferredoxin + 2 H+ <=> Isopentenyl diphosphate + 2 Oxidized ferredoxin + H2O (R05884, EC 1.17.7.4). Catalysed by 4-hydroxy-3-methylbut-2-en-1-yl diphosphate reductase: PIG85_07975.
8) Isopentenyl diphosphate <=> Dimethylallyl diphosphate. Reaction R01123.

[Further reactions]
- Geranyl diphosphate + Isopentenyl diphosphate => 2-cis,6-trans-Farnesyl diphosphate. Geranyl diphosphate + Isopentenyl diphosphate <=> 2-cis,6-trans-Farnesyl diphosphate + Diphosphate (R08528, EC 2.5.1.68). Catalysed by short-chain Z-isoprenyl diphosphate synthase: PIG85_07990.
- 1-Hydroxy-2-methyl-2-butenyl 4-diphosphate => Dimethylallyl diphosphate. Dimethylallyl diphosphate + 2 Oxidized ferredoxin + H2O <=> 1-Hydroxy-2-methyl-2-butenyl 4-diphosphate + 2 Reduced ferredoxin + 2 H+ (R08210, EC 1.17.7.4). Catalysed by 4-hydroxy-3-methylbut-2-en-1-yl diphosphate reductase: PIG85_07975.
- trans,trans-Farnesyl diphosphate => di-trans,poly-cis-Undecaprenyl diphosphate. trans,trans-Farnesyl diphosphate + 8 Isopentenyl diphosphate <=> di-trans,poly-cis-Undecaprenyl diphosphate + 8 Diphosphate (R06447, EC 2.5.1.31). Catalysed by undecaprenyl diphosphate synthase: PIG85_04525.
